Organism: Schrenkiella parvula
Source: MapMan bin assignment (PLAZA 5.0)

Sensor (7):
Sp7g04290, Sp4g23420, Sp6g23330, Sp4g08270, Sp5g05790, Sp5g21490, Sp5g17420

Sensor (65):
Sp1g04810, Sp1g10930, Sp1g16200, Sp1g16480, Sp1g16870, Sp1g19090, Sp1g23150, Sp1g27930, Sp1g33430, Sp1g37540, Sp2g14880, Sp3g00230, Sp3g02060, Sp3g02400, Sp3g02410, Sp3g02430, Sp3g06400, Sp3g08470, Sp3g08560, Sp3g08980, Sp3g18420, Sp3g20610, Sp3g21830, Sp3g28920, Sp3g30640,
Sp4g04010, Sp4g08270, Sp4g10270, Sp4g13960, Sp4g23420, Sp4g23680, Sp4g24130, Sp4g25400, Sp5g03700, Sp5g05060, Sp5g05790, Sp5g10350, Sp5g10420, Sp5g11460, Sp5g11820, Sp5g17420, Sp5g21470, Sp5g21490, Sp5g29860, Sp5g31800, Sp5g31810, Sp6g03330, Sp6g04200, Sp6g08040, Sp6g23330,
Sp6g25050, Sp6g26740, Sp6g26750, Sp6g31460, Sp6g38580, Sp7g04260, Sp7g04290, Sp7g08140, Sp7g09590, Sp7g12750, Sp7g18850, Sp7g20130, Sp7g24410, Sp7g34750, SpUn0647_0010

SnRK2-interacting sensor activities (4):
SpUn0001_0200, Sp4g26380, Sp2g20040, Sp7g37010

Sensor and kinase (29):
Sp1g16870, Sp1g37540, Sp2g02620, Sp2g23610, Sp2g30480, Sp3g08980, Sp3g18420, Sp3g30640, Sp4g13960, Sp4g18140, Sp4g21290, Sp4g24130, Sp5g05060, Sp5g10420, Sp5g29860, Sp5g31150, Sp6g04200, Sp6g08040, Sp6g24960, Sp6g25050, Sp6g31120, Sp6g31460, Sp6g37950, Sp7g20130, Sp7g21580,
Sp7g33110, Sp7g33850, Sp7g37500, SpUn0281_0010

CBL-CIPK sensor and kinase complex (40):
Sp6g41070 Sp7g16540 Sp6g07129 Sp7g22380 Sp6g07131 Sp1g01140 Sp2g10740 Sp4g16490 Sp7g30760 Sp6g32560 Sp3g15670 Sp6g23340 Sp6g41060 Sp4g04100 Sp7g12680 Sp3g20690 Sp6g19330 Sp2g22410 Sp2g10730 Sp6g35810 Sp6g20050 Sp7g14860 Sp7g01940 Sp2g23100 Sp6g35800
Sp2g00270 Sp7g12670 Sp2g11910 Sp4g12920 Sp6g01370 Sp1g35210 Sp1g25160 Sp6g23320 Sp6g17840 Sp7g24530 Sp7g17410 Sp4g08370 Sp4g20830 Sp7g28830 Sp1g26110

MapMan bin: Multi-process regulation > calcium-dependent signalling
Identifier: 27.7
Parent bin: Multi-process regulation
Child terms with annotated genes: Multi-process regulation > calcium-dependent signalling > calcium sensor (CaM) (7); Multi-process regulation > calcium-dependent signalling > calcium sensor (CML) (65); Multi-process regulation > calcium-dependent signalling > SnRK2-interacting calcium sensor activities (4); Multi-process regulation > calcium-dependent signalling > calcium sensor and kinase (CPK) (29); Multi-process regulation > calcium-dependent signalling > CBL-CIPK calcium sensor and kinase complex (40)
